Crppa
Organism: Mus musculus (translated from human by orthology)
Evidence: text mining, prediction, high-throughput screens or automatic expansion of pathway diagrams; not curated as such by hand
Identifier: Q5RJG7
Protein name: D-ribitol-5-phosphate cytidylyltransferase

Text-mined or predicted regulation:
1. Runx1 regulates transcription of Crppa [PAZAR, DoRothEA confidence D; PMID 20019798]
2. Transcription factors without a cited paper, each regulates transcription of Crppa: Adnp, Bmal1, Creb3, E2f5, Ehf, Foxj2, Meis2, Otx2, Pbx2, Pknox1, Prdm1, Setdb1, Sox6, Tead2, Zfp644, Znf318, Znf639 [ReMap, DoRothEA confidence D]; Cebpa [HOCOMOCO, JASPAR, PAZAR, DoRothEA confidence C]; Ctcf, Esr1, Ets1, Fos, Foxa1, Gata2, Gata3, Hnf4a, Mitf, Sox2, Tal1, Tfap2c, Tp53 [PAZAR, DoRothEA confidence D]